Pathway: Cobalamin transport and metabolism - Microchaete diplosiphon
KEGG pathway mdp04980
Organism: Microchaete diplosiphon (Prokaryotes > Bacteria > Cyanobacteriota > Microchaete)
The steps and any description are KEGG's general ones. This genome's genes are matched to them by orthology.
Only part of this genome's gene assignments is listed here.
Class: Organismal Systems > Digestive system

## Interactions and regulation (reference wiring, genes placed by orthology)
* NIES3275_64630 [MMAB] activates Cob(II)alamin by binding.

## Genes
* NIES3275_46330: methionine synthase [K00548; EC 2.1.1.13]
* NIES3275_64630: cob(I)alamin adenosyltransferase [K00798; EC 2.5.1.17]
